Butirosin and neomycin biosynthesis in Candidatus Nitrosopumilus sp. AR2
Subsystem of Path2Models BMID000000142606, a genome-scale metabolic model of Candidatus Nitrosopumilus sp. AR2. It holds 2 reactions and 1 gene.
The model assigns no subsystems; reactions are grouped by the KEGG pathway of their KEGG reaction, so a group may be only a fragment of its pathway. Arrows are two-way because the pipeline did not curate directions.

reaction | equation | compartment | EC | gene rule | PMID
MNXR55424_i: FMNH2:NADP+ oxidoreductase | 2 H(+) + flavin mononucleotide + NADPH ⇌ FMNH2 + NADP(+) | intracellular | 1.5.1.-, 1.5.1.29, 1.5.1.38, 1.5.1.39 | NSED_RS09285 [NSED_09245] | -
MNXR55427_i: FMNH2:NAD+ oxidoreductase | 2 H(+) + NADH(2-) + flavin mononucleotide ⇌ FMNH2 + NAD(+) | intracellular | 1.5.1.-, 1.5.1.29, 1.5.1.39, 1.5.1.41, 1.5.1.42 | NSED_RS09285 [NSED_09245] | -